UDP-N-acetyl-alpha-D-glucosamine biosynthesis in Staphylothermus marinus F1

Class: Nucleotide-sugar biosynthesis. Proteins placed by automatic annotation (unreviewed entries).

Sub-pathway: UDP-N-acetyl-alpha-D-glucosamine from N-acetyl-alpha-D-glucosamine 1-phosphate
Step 1 of 1: UDP-N-acetylglucosamine diphosphorylase (EC 2.7.7.23); glucosamine-1-phosphate N-acetyltransferase (EC 2.3.1.157). Genes: Smar_0849 (A3DMT9)
  N-acetyl-alpha-D-glucosamine 1-phosphate + UTP + H(+) = UDP-N-acetyl-alpha-D-glucosamine + diphosphate [RHEA:13509]
  alpha-D-glucosamine 1-phosphate + acetyl-CoA = N-acetyl-alpha-D-glucosamine 1-phosphate + CoA + H(+) [RHEA:13725]
